Organism: Candidatus Fonsibacter ubiquis LSUCC0530, genome GCF_002688585.1 (Alphaproteobacteria); 2 of 10 orthologous groups of one pathway present.

- AceF, Pyruvate/2-oxoglutarate dehydrogenase complex, dihydrolipoamide acyltransferase (E2) component (COG0508; EC 2.3.1.12): CR143_RS04840 (WP_099340697.1, 1022 aa), CR143_RS04845 (WP_099340698.1, 513 aa), CR143_RS05580 (WP_099340837.1, 391 aa)
  N(6)-[(R)-dihydrolipoyl]-L-lysyl-[protein] + acetyl-CoA = N(6)-[(R)-S(8)-acetyldihydrolipoyl]-L-lysyl-[protein] + CoA
- AceE, Pyruvate dehydrogenase complex, dehydrogenase (E1) component (COG2609; EC 1.2.4.1): CR143_RS04840 (WP_099340697.1, 1022 aa)
  N(6)-[(R)-lipoyl]-L-lysyl-[protein] + pyruvate + H(+) = N(6)-[(R)-S(8)-acetyldihydrolipoyl]-L-lysyl-[protein] + CO2
Not found in this genome: AcoB (COG0022), PorA (COG0674), PorB (COG1013), PorG (COG1014), AcoA (COG1071), PorD (COG1144), PflD (COG1882), PDC1 (COG3961)

Pathway or system: Pyruvate oxidation.
